A KEGG organism pathway
Organism: Myotis lucifugus (little brown bat) (Eukaryotes > Animals > Mammals > Chiroptera)
Genes are placed on KEGG's reference pathway by orthology. The organism may not use every step.

Interactions and regulation (reference wiring, genes placed by orthology):
ABCA1 binds APOA1.
APOA1 activates LCAT.
APOH activates LPL.
ANGPTL8 activates ANGPTL3/ANGPTL4.
ANGPTL3/ANGPTL4 inhibits LPL.
APOA1 binds ABCA1.
APOB binds SORT1 and LDLR.
LDLRAP1 binds LDLR.
APOE binds LRP2.
MYLIP ubiquitinates LDLR.
VDAC1/VDAC2/VDAC3 binds TSPO/TSPO2.
TSPO/TSPO2 binds VDAC1/VDAC2/VDAC3.
VDAC1/VDAC2/VDAC3 binds STAR.
SORT1 binds APOB.

Genes:
102424757: sterol 26-hydroxylase, mitochondrial isoform X1 [K00488; EC 1.14.15.15]
102434576: cholesterol 7-alpha-monooxygenase [K00489; EC 1.14.14.23]
SOAT2 (102418054): sterol O-acyltransferase 2 [K00637; EC 2.3.1.26]
SOAT1 (102428466): sterol O-acyltransferase 1 [K00637; EC 2.3.1.26]
102443306: sterol O-acyltransferase 1 [K00637; EC 2.3.1.26]
LCAT (102424851): phosphatidylcholine-sterol acyltransferase [K00650; EC 2.3.1.43]
LIPA (102424635): lysosomal acid lipase/cholesteryl ester hydrolase [K01052; EC 3.1.1.13]
LPL (102421203): lipoprotein lipase [K01059; EC 3.1.1.34]
APOE (102418217): apolipoprotein E [K04524]
ABCA1 (102428362): ATP-binding cassette sub-family A member 1 [K05641]
ABCB11 (102438358): bile salt export pump isoform X1 [K05664]
ABCG5 (102440650): ATP-binding cassette sub-family G member 5 [K05683]
ABCG8 (102440954): ATP-binding cassette sub-family G member 8 isoform X2 [K05684]
TSPO (102423474): translocator protein [K05770]
TSPO2 (102431527): translocator protein [K05770]
VDAC1 (102433336): voltage-dependent anion-selective channel protein 1 [K05862]
VAPA (102426278): vesicle-associated membrane protein-associated protein A isoform X1 [K06096]
LRP2 (102420603): LOW QUALITY PROTEIN: low-density lipoprotein receptor-related protein 2 [K06233]
CD36 (102430938): platelet glycoprotein 4 [K06259]
APOA1 (102438964): apolipoprotein A-I [K08757]
APOA2 (102419354): LOW QUALITY PROTEIN: apolipoprotein A-II [K08758]
APOC3 (102433216): apolipoprotein C-III [K08759]
APOA4 (102432677): apolipoprotein A-IV [K08760]
PLTP (102418152): phospholipid transfer protein [K08761]
ANGPTL4 (102428761): LOW QUALITY PROTEIN: angiopoietin-related protein 4 [K08767]
MYLIP (102437805): LOW QUALITY PROTEIN: E3 ubiquitin-protein ligase MYLIP [K10637; EC 2.3.2.27]
VAPB (102425881): vesicle-associated membrane protein-associated protein B/C [K10707]
NPC1 (102434673): Niemann-Pick C1 protein isoform X2 [K12385]
SORT1 (102433677): sortilin isoform X1 [K12388]
LDLR (102432506): LOW QUALITY PROTEIN: low-density lipoprotein receptor [K12473]
LDLRAP1 (102437446): low density lipoprotein receptor adapter protein 1 isoform X1 [K12474]
NPC2 (102424432): epididymal secretory protein E1 [K13443]
SCARB1 (102428887): LOW QUALITY PROTEIN: scavenger receptor class B member 1 [K13885]
NCEH1 (102440686): neutral cholesterol ester hydrolase 1 [K14349; EC 3.1.1.-]
APOB (102421994): apolipoprotein B-100 [K14462]
VDAC2 (102431583): voltage-dependent anion-selective channel protein 2 [K15040]
VDAC3 (102441962): voltage-dependent anion-selective channel protein 3 isoform X1 [K15041]
STAR (102421639): steroidogenic acute regulatory protein, mitochondrial [K16931]
APOH (102438416): beta-2-glycoprotein 1 [K17305]
LIPC (102430589): hepatic triacylglycerol lipase [K22283; EC 3.1.1.3]
LIPG (102424168): endothelial lipase isoform X1 [K22284; EC 3.1.1.3]
ANGPTL3 (102437498): angiopoietin-like 3 [K22288]
ANGPTL8 (102440177): angiopoietin-like 8 [K22289]

Name of this pathway: Cholesterol metabolism - Myotis lucifugus (little brown bat)
KEGG pathway mlf04979
Class: Organismal Systems > Digestive system
